# Protein biosynthesis > ribosome biogenesis > large ribosomal subunit (LSU) > LSU proteome > component RPL10

Organism: Oryza sativa Kitaake
Source: MapMan bin assignment (PLAZA 5.0)

Genes assigned to this bin (3):
- OsKitaake03g166700
- OsKitaake05g051100
- OsKitaake11g076600

Identifier: 17.1.2.1.9
Parent bin: Protein biosynthesis > ribosome biogenesis > large ribosomal subunit (LSU) > LSU proteome
